Organism: Streptococcus gordonii str. Challis substr. CH1. Proteins placed by automatic annotation (unreviewed entries).

Sub-pathway: D-ribulose 5-phosphate from D-glucose 6-phosphate (oxidative stage)
Step 1 of 3: glucose-6-phosphate dehydrogenase (NADP(+)) (EC 1.1.1.49); glucose-6-phosphate dehydrogenase [NAD(P)(+)] (EC 1.1.1.363). Genes: zwf (SGO_0788, A8AWC7)
  D-glucose 6-phosphate + NADP(+) = 6-phospho-D-glucono-1,5-lactone + NADPH + H(+) [RHEA:15841]
Step 3 of 3: phosphogluconate dehydrogenase (NADP(+)-dependent, decarboxylating) (EC 1.1.1.44). Genes: gnd (SGO_0503, A8AVK9)
  6-phospho-D-gluconate + NADP(+) = D-ribulose 5-phosphate + CO2 + NADPH [RHEA:10116]

Pathway: pentose phosphate pathway (carbohydrate degradation) in Streptococcus gordonii str. Challis substr. CH1.
